Organism: Rhodanobacter lindaniclasticus. Proteins placed by automatic annotation (unreviewed entries).

Member: 6-carboxytetrahydropterin synthase (EC 4.1.2.50). Genes: B1991_03130 (A0A4S3KK29)
  7,8-dihydroneopterin 3'-triphosphate + H2O = 6-carboxy-5,6,7,8-tetrahydropterin + triphosphate + acetaldehyde + 2 H(+) [RHEA:27966]
Member: 7-carboxy-7-deazaguanine synthase (EC 4.3.99.3). Genes: queE (B1991_17785, A0A4S3K7K3)
  6-carboxy-5,6,7,8-tetrahydropterin + H(+) = 7-carboxy-7-carbaguanine + NH4(+) [RHEA:27974]
Member: 7-cyano-7-deazaguanine synthase (EC 6.3.4.20). Genes: queC (B1991_17790, A0A4S3K8T9)
  7-carboxy-7-carbaguanine + NH4(+) + 2 ATP = 7-cyano-7-carbaguanine + 2 AMP + 2 diphosphate + 2 H(+) [RHEA:27982]

Pathway: 7-cyano-7-deazaguanine biosynthesis (purine metabolism) in Rhodanobacter lindaniclasticus.
